Organism: Shewanella sediminis HAW-EB3. Proteins placed by automatic annotation (unreviewed entries).

Member: gamma-glutamyltransferase (EC 2.3.2.2); glutathione gamma-glutamate hydrolase (EC 3.4.19.13). Genes: Ssed_2689 (A8FWS3)
  an N-terminal (5-L-glutamyl)-[peptide] + an alpha-amino acid = 5-L-glutamyl amino acid + an N-terminal L-alpha-aminoacyl-[peptide] [RHEA:23904]
  glutathione + H2O = L-cysteinylglycine + L-glutamate [RHEA:28807]
  an S-substituted glutathione + H2O = an S-substituted L-cysteinylglycine + L-glutamate [RHEA:59468]
Member: glutathione gamma-glutamate hydrolase (EC 3.4.19.13); gamma-glutamyltransferase (EC 2.3.2.2). Genes: Ssed_0948 (A8FRT6)
  glutathione + H2O = L-cysteinylglycine + L-glutamate [RHEA:28807]
  an N-terminal (5-L-glutamyl)-[peptide] + an alpha-amino acid = 5-L-glutamyl amino acid + an N-terminal L-alpha-aminoacyl-[peptide] [RHEA:23904]
  an S-substituted glutathione + H2O = an S-substituted L-cysteinylglycine + L-glutamate [RHEA:59468]

Pathway: glutathione metabolism (sulfur metabolism) in Shewanella sediminis HAW-EB3.
